A KEGG organism pathway
Organism: Treponema phagedenis (Prokaryotes > Bacteria > Spirochaetota > Treponema)
Projected from a reference pathway through KEGG orthologs, so not all of it need apply to this organism.

## Reaction sequence 1
1. D-Glucose 1-phosphate => dTDP-glucose. dTTP + D-Glucose 1-phosphate <=> Diphosphate + dTDP-glucose (R02328, EC 2.7.7.24). Catalysed by glucose-1-phosphate thymidylyltransferase: rfbA (FUT81_06785).
2. dTDP-glucose => dTDP-4-oxo-6-deoxy-D-glucose. dTDP-glucose <=> dTDP-4-oxo-6-deoxy-D-glucose + H2O (R06513, EC 4.2.1.46). Catalysed by dTDP-glucose 4,6-dehydratase: rfbB (FUT81_06770).
3. dTDP-4-oxo-6-deoxy-D-glucose <=> dTDP-4-dehydro-beta-L-rhamnose (R06514, EC 5.1.3.13). Catalysed by dTDP-4-dehydrorhamnose 3,5-epimerase: rfbC (FUT81_06780).
4. dTDP-4-dehydro-beta-L-rhamnose => dTDP-L-rhamnose. dTDP-L-rhamnose + NADP+ <=> dTDP-4-dehydro-beta-L-rhamnose + NADPH + H+ (R02777, EC 1.1.1.133). Catalysed by dTDP-4-dehydrorhamnose reductase: rfbD (FUT81_06775).

## Further reactions
- D-Glucose 1-phosphate <=> D-Glucose 6-phosphate (R08639, EC 5.4.2.2). Catalysed by phosphoglucomutase: FUT81_01730, FUT81_06620.
- myo-Inositol => 2,4,6/3,5-Pentahydroxycyclohexanone. myo-Inositol + NAD+ <=> 2,4,6/3,5-Pentahydroxycyclohexanone + NADH + H+ (R01183, EC 1.1.1.18). Catalysed by myo-inositol 2-dehydrogenase / D-chiro-inositol 1-dehydrogenase: iolG (FUT81_04235), iolG (FUT81_07245).
- D-Glucose => D-Glucose 6-phosphate. ATP + D-Glucose <=> ADP + D-Glucose 6-phosphate (R00299, EC 2.7.1.1). Catalysed by hexokinase: FUT81_00670.

Name of this pathway: Streptomycin biosynthesis - Treponema phagedenis
KEGG pathway tphg00521
Class: Metabolism > Biosynthesis of other secondary metabolites

Streptomycin is an aminocyclitol-aminoglycoside antibiotic produced by Streptomyces griseus. Streptomycin consists of aminocyclitol (streptidine), 6-deoxyhexose (streptose), and N-methyl-L-glucosamine moieties, which are formed by independent biosynthetic pathways. All of the moieties are derived from D-glucose. The streptidine moiety is synthesized via myo-inositol, which is then oxidized at C-1 and transaminated to give scyllo-inosamine. After phosphorylation, the compound is transamidinated by arginine. The same procedure is repeated at the C-3 position. The streptose moiety is made from D-glucose via a dTDP-glucose pathway. The exact biosynthetic route for the N-methyl-L-glucosamine moiety is unknown, though the biosynthetic gene cluster have been proposed.

## Modules complete in this genome
- dTDP-L-Rha biosynthesis, Glc-1P => dTDP-L-Rha (M00793)
